Predicted complex ABCA12-AMBP-APOBEC3A-C6 and others
Organism: Homo sapiens
Complex Portal accession: CPX-21846

Components:
- F12 (Coagulation factor XII, UniProt P00748)
- AMBP (Protein AMBP, UniProt P02760)
- CFI (Complement factor I, UniProt P05156)
- C8A (Complement component C8 alpha chain, UniProt P07357)
- C8G (Complement component C8 gamma chain, UniProt P07360)
- SERPINF2 (Alpha-2-antiplasmin, UniProt P08697)
- C6 (Complement component C6, UniProt P13671)
- APOBEC3A (DNA dC->dU-editing enzyme APOBEC-3A, UniProt P31941)
- CFHR2 (Complement factor H-related protein 2, UniProt P36980)
- MMP12 (Macrophage metalloelastase, UniProt P39900)
- GSTM5 (Glutathione S-transferase Mu 5, UniProt P46439)
- CFHR1 (Complement factor H-related protein 1, UniProt Q03591)
- KYNU (Kynureninase, UniProt Q16719)
- PFKFB3 (6-phosphofructo-2-kinase/fructose-2,6-bisphosphatase 3, UniProt Q16875)
- STEAP4 (Metalloreductase STEAP4, UniProt Q687X5)
- CYB5R2 (NADH-cytochrome b5 reductase 2, UniProt Q6BCY4)
- ABCA12 (Glucosylceramide transporter ABCA12, UniProt Q86UK0)
- STING1 (Stimulator of interferon genes protein, UniProt Q86WV6)
- PDLIM2 (PDZ and LIM domain protein 2, UniProt Q96JY6)
- FERMT1 (Fermitin family homolog 1, UniProt Q9BQL6)
- PRSS27 (Serine protease 27, UniProt Q9BQR3)

hu.MAP: huMAP3_14656.1
Evidence: machine learning method evidence used in automatic assertion (ECO:0008004)